One subsystem of EMBL GEMs Caballeronia zhejiangensis OP 1, a genome-scale metabolic model of Caballeronia zhejiangensis OP 1: 199 reactions and 179 genes (part 2 of 2).
The model file names no subsystems; reactions are grouped by the subsystem or pathway that their identifiers have in BiGG, VMH, KEGG or MetaCyc, so a group may be only a fragment of its pathway.

- H+ [periplasm] + L-Lactate [periplasm] <=> H+ [cytosol] + L-Lactate [cytosol]. L-lactate reversible transport via proton symport (periplasm), encoded by LDZ23_RS04400 [WP_034474233_1].
- 2 H+ [periplasm] + D-Malate [periplasm] => 2 H+ [cytosol] + D-Malate [cytosol]. D-Malate transport via proton symport (2 H) (periplasm), encoded by LDZ23_RS00830 [WP_008351804_1].
- 2 H+ [periplasm] + L-Malate [periplasm] => 2 H+ [cytosol] + L-Malate [cytosol]. Malate transport via proton symport (2 H) (periplasm), encoded by LDZ23_RS00830 [WP_008351804_1].
- Melibiose [cytosol] + H+ [periplasm] => H+ [cytosol] + Melibiose [periplasm]. Melibiose transport in via antiport (periplasm), encoded by LDZ23_RS01970 [WP_034470678_1] or WP_034472978.1.
- Methanol [periplasm] <=> Methanol [cytosol]. Methanol reversible transport via diffusion (periplasm), spontaneous (no gene).
- ATP [cytosol] + H2O [cytosol] + L-Methionine [periplasm] => ADP [cytosol] + H+ [cytosol] + L-Methionine [cytosol] + Phosphate [cytosol]. L-methionine transport via ABC system (periplasm), encoded by (LDZ23_RS10100 [WP_008342358_1] and LDZ23_RS10105 [WP_008342360_1]) or (LDZ23_RS10100 [WP_008342358_1] and LDZ23_RS10105 [WP_008342360_1] and WP_034470515.1).
- H+ [periplasm] + Mn2+ [periplasm] => H+ [cytosol] + Mn2+ [cytosol]. Manganese (Mn+2) transport in via proton symport (periplasm), encoded by WP_029672333.1.
- ATP [cytosol] + H2O [cytosol] + Methanesulfonate [periplasm] => ADP [cytosol] + H+ [cytosol] + Methanesulfonate [cytosol] + Phosphate [cytosol]. Methanesulfonate transport via ABC system (periplasm), encoded by (tauA [WP_008345373_1] and LDZ23_RS33000 [WP_008345374_1] and WP_008345375.1) or (LDZ23_RS26835 [WP_008346779_1] and ssuC [WP_008347569_1] and WP_008347571.1) or (LDZ23_RS25300 [WP_008347566_1] and ssuC [WP_008347569_1] and WP_008347571.1).
- M-Xylene [periplasm] <=> M-Xylene [cytosol]. XYLtpp, no gene assigned.
- H+ [periplasm] + Nicotinate [periplasm] => H+ [cytosol] + Nicotinate [cytosol]. Nicotinic acid transport via proton symport  periplasm, no gene assigned.
- Potassium [cytosol] + Ammonium [periplasm] => Ammonium [cytosol] + Potassium [periplasm]. Ammonium transport out via K+ antiport (periplasm), encoded by LDZ23_RS19120 [WP_008353013_1].
- H2O [cytosol] + NMN [periplasm] => H+ [cytosol] + Nicotinamide [cytosol] + Alpha-D-Ribose 5-phosphate [cytosol]. NMN transport via NMN glycohydrolase (periplasm) (EC 3.2.2.14), no gene assigned.
- ATP [cytosol] + H2O [cytosol] + Nitrate [periplasm] => ADP [cytosol] + H+ [cytosol] + Nitrate [cytosol] + Phosphate [cytosol]. Nitrate transport via ABC system (periplasm) (EC 3.6.3.26), encoded by LDZ23_RS19735 [WP_008352835_1] and LDZ23_RS17030 [WP_008353602_1].
- H+ [periplasm] + Nitrate [periplasm] => H+ [cytosol] + Nitrate [cytosol]. Nitrate transport in via proton symport (periplasm), encoded by LDZ23_RS23755 [WP_034472398_1].
- 2 H+ [periplasm] + Oxaloacetate [periplasm] => 2 H+ [cytosol] + Oxaloacetate [cytosol]. Oxaloacetate transport via proton symport 2 H  periplasm, encoded by LDZ23_RS00830 [WP_008351804_1].
- ATP [cytosol] + H2O [cytosol] + Ornithine [periplasm] => ADP [cytosol] + H+ [cytosol] + Ornithine [cytosol] + Phosphate [cytosol]. Ornithine transport via ABC system (periplasm) (EC 3.6.3.21), encoded by (LDZ23_RS03710 [WP_008350817_1] and LDZ23_RS03705 [WP_008350819_1] and LDZ23_RS05100 [WP_051996525_1]) or (LDZ23_RS05090 [WP_008350371_1] and LDZ23_RS03705 [WP_008350819_1] and LDZ23_RS03700 [WP_008350821_1] and LDZ23_RS16315 [WP_008353777_1]) or (LDZ23_RS03710 [WP_008350817_1] and LDZ23_RS03705 [WP_008350819_1] and LDZ23_RS03700 [WP_008350821_1] and LDZ23_RS16315 [WP_008353777_1]) or (LDZ23_RS03710 [WP_008350817_1] and LDZ23_RS03705 [WP_008350819_1] and LDZ23_RS16315 [WP_008353777_1] and LDZ23_RS05100 [WP_051996525_1]).
- 2 H+ [periplasm] + Orotate [periplasm] => 2 H+ [cytosol] + Orotate [cytosol]. Orotate transport via proton symport (2 H) (periplasm), encoded by LDZ23_RS00830 [WP_008351804_1].
- Formate [cytosol] + Oxalate [periplasm] <=> Oxalate [cytosol] + Formate [periplasm]. Oxalate:Formate antiporter (periplasm), encoded by LDZ23_RS25655 [WP_008347689_1].
- ATP [cytosol] + H2O [cytosol] + 1,2-didodecanoyl-sn-glycerol 3-phosphate [cytosol] => ADP [cytosol] + H+ [cytosol] + Phosphate [cytosol] + 1,2-didodecanoyl-sn-glycerol 3-phosphate [periplasm]. Phosphatidate transport via ABC system (n-C12:0, periplasm), encoded by WP_008342062.1 or WP_008350635.1.
- ATP [cytosol] + H2O [cytosol] + 1,2-ditetradecanoyl-sn-glycerol 3-phosphate [cytosol] => ADP [cytosol] + H+ [cytosol] + Phosphate [cytosol] + 1,2-ditetradecanoyl-sn-glycerol 3-phosphate [periplasm]. Phosphatidate transport via ABC system (n-C14:0, periplasm), encoded by WP_008342062.1 or WP_008350635.1.
- ATP [cytosol] + H2O [cytosol] + 1,2-ditetradec-7-enoyl-sn-glycerol 3-phosphate [cytosol] => ADP [cytosol] + H+ [cytosol] + Phosphate [cytosol] + 1,2-ditetradec-7-enoyl-sn-glycerol 3-phosphate [periplasm]. Phosphatidate transport via ABC system (n-C14:1, periplasm), encoded by WP_008342062.1 or WP_008350635.1.
- ATP [cytosol] + H2O [cytosol] + 1,2-dihexadecanoyl-sn-glycerol 3-phosphate [cytosol] => ADP [cytosol] + H+ [cytosol] + Phosphate [cytosol] + 1,2-dihexadecanoyl-sn-glycerol 3-phosphate [periplasm]. Phosphatidate transport via ABC system (n-C16:0, periplasm), encoded by WP_008342062.1 or WP_008350635.1.
- ATP [cytosol] + H2O [cytosol] + 1,2-dihexadec-9-enoyl-sn-glycerol 3-phosphate [cytosol] => ADP [cytosol] + H+ [cytosol] + Phosphate [cytosol] + 1,2-dihexadec-9-enoyl-sn-glycerol 3-phosphate [periplasm]. Phosphatidate transport via ABC system (n-C16:1, periplasm), encoded by WP_008342062.1 or WP_008350635.1.
- ATP [cytosol] + H2O [cytosol] + 1,2-dioctadecanoyl-sn-glycerol 3-phosphate [cytosol] => ADP [cytosol] + H+ [cytosol] + Phosphate [cytosol] + 1,2-dioctadecanoyl-sn-glycerol 3-phosphate [periplasm]. Phosphatidate transport via ABC system (n-C18:0, periplasm), encoded by WP_008342062.1 or WP_008350635.1.
- ATP [cytosol] + H2O [cytosol] + 1,2-dioctadec-11-enoyl-sn-glycerol 3-phosphate [cytosol] => ADP [cytosol] + H+ [cytosol] + Phosphate [cytosol] + 1,2-dioctadec-11-enoyl-sn-glycerol 3-phosphate [periplasm]. Phosphatidate transport via ABC system (n-C18:1, periplasm), encoded by WP_008342062.1 or WP_008350635.1.
- Sodium [periplasm] + Phenylacetic acid [periplasm] <=> Sodium [cytosol] + Phenylacetic acid [cytosol]. Phenylacetic acid transport via sodium symport MSF, encoded by LDZ23_RS22850 [WP_008348460_1].
- ATP [cytosol] + H2O [cytosol] + Phosphatidylethanolamine (didodecanoyl, n-C12:0) [cytosol] => ADP [cytosol] + H+ [cytosol] + Phosphate [cytosol] + Phosphatidylethanolamine (didodecanoyl, n-C12:0) [periplasm]. Phosphatidylethanolamine transport via ABC system (n-C12:0, periplasm), encoded by WP_008342062.1 or WP_008350635.1.
- ATP [cytosol] + H2O [cytosol] + Phosphatidylethanolamine (ditetradecanoyl, n-C14:0) [cytosol] => ADP [cytosol] + H+ [cytosol] + Phosphate [cytosol] + Phosphatidylethanolamine (ditetradecanoyl, n-C14:0) [periplasm]. Phosphatidylethanolamine transport via ABC system (n-C14:0, periplasm), encoded by WP_008342062.1 or WP_008350635.1.
- ATP [cytosol] + H2O [cytosol] + Phosphatidylethanolamine (ditetradec-7-enoyl, n-C14:1) [cytosol] => ADP [cytosol] + H+ [cytosol] + Phosphate [cytosol] + Phosphatidylethanolamine (ditetradec-7-enoyl, n-C14:1) [periplasm]. Phosphatidylethanolamine transport via ABC system (n-C14:1, periplasm), encoded by WP_008342062.1 or WP_008350635.1.
- ATP [cytosol] + H2O [cytosol] + Phosphatidylethanolamine (dihexadecanoyl, n-C16:0) [cytosol] => ADP [cytosol] + H+ [cytosol] + Phosphate [cytosol] + Phosphatidylethanolamine (dihexadecanoyl, n-C16:0) [periplasm]. Phosphatidylethanolamine transport via ABC system (n-C16:0, periplasm), encoded by WP_008342062.1 or WP_008350635.1.
- ATP [cytosol] + H2O [cytosol] + Phosphatidylethanolamine (dihexadec-9enoyl, n-C16:1) [cytosol] => ADP [cytosol] + H+ [cytosol] + Phosphate [cytosol] + Phosphatidylethanolamine (dihexadec-9enoyl, n-C16:1) [periplasm]. Phosphatidylethanolamine transport via ABC system (n-C16:1, periplasm), encoded by WP_008342062.1 or WP_008350635.1.
- ATP [cytosol] + H2O [cytosol] + Phosphatidylethanolamine (dioctadecanoyl, n-C18:0) [cytosol] => ADP [cytosol] + H+ [cytosol] + Phosphate [cytosol] + Phosphatidylethanolamine (dioctadecanoyl, n-C18:0) [periplasm]. Phosphatidylethanolamine transport via ABC system (n-C18:0, periplasm), encoded by WP_008342062.1 or WP_008350635.1.
- ATP [cytosol] + H2O [cytosol] + Phosphatidylethanolamine (dioctadec-11-enoyl, n-C18:1) [cytosol] => ADP [cytosol] + H+ [cytosol] + Phosphate [cytosol] + Phosphatidylethanolamine (dioctadec-11-enoyl, n-C18:1) [periplasm]. Phosphatidylethanolamine transport via ABC system (n-C18:1, periplasm), encoded by WP_008342062.1 or WP_008350635.1.
- ATP [cytosol] + H2O [cytosol] + Phosphatidylglycerol (didodecanoyl, n-C12:0) [cytosol] => ADP [cytosol] + H+ [cytosol] + Phosphate [cytosol] + Phosphatidylglycerol (didodecanoyl, n-C12:0) [periplasm]. Phosphatidylglycerol transport via ABC system (n-C12:0, periplasm), encoded by WP_008342062.1 or WP_008350635.1.
- ATP [cytosol] + H2O [cytosol] + Phosphatidylglycerol (ditetradecanoyl, n-C14:0) [cytosol] => ADP [cytosol] + H+ [cytosol] + Phosphate [cytosol] + Phosphatidylglycerol (ditetradecanoyl, n-C14:0) [periplasm]. Phosphatidylglycerol transport via ABC system (n-C14:0, periplasm), encoded by WP_008342062.1 or WP_008350635.1.
- ATP [cytosol] + H2O [cytosol] + Phosphatidylglycerol (ditetradec-7-enoyl, n-C14:1) [cytosol] => ADP [cytosol] + H+ [cytosol] + Phosphate [cytosol] + Phosphatidylglycerol (ditetradec-7-enoyl, n-C14:1) [periplasm]. Phosphatidylglycerol transport via ABC system (n-C14:1, periplasm), encoded by WP_008342062.1 or WP_008350635.1.
- ATP [cytosol] + H2O [cytosol] + Phosphatidylglycerol (dihexadecanoyl, n-C16:0) [cytosol] => ADP [cytosol] + H+ [cytosol] + Phosphate [cytosol] + Phosphatidylglycerol (dihexadecanoyl, n-C16:0) [periplasm]. Phosphatidylglycerol transport via ABC system (n-C16:0, periplasm), encoded by WP_008342062.1 or WP_008350635.1.
- ATP [cytosol] + H2O [cytosol] + Phosphatidylglycerol (dihexadec-9-enoyl, n-C16:1) [cytosol] => ADP [cytosol] + H+ [cytosol] + Phosphate [cytosol] + Phosphatidylglycerol (dihexadec-9-enoyl, n-C16:1) [periplasm]. Phosphatidylglycerol transport via ABC system (n-C16:1, periplasm), encoded by WP_008342062.1 or WP_008350635.1.
- ATP [cytosol] + H2O [cytosol] + Phosphatidylglycerol (dioctadecanoyl, n-C18:0) [cytosol] => ADP [cytosol] + H+ [cytosol] + Phosphate [cytosol] + Phosphatidylglycerol (dioctadecanoyl, n-C18:0) [periplasm]. Phosphatidylglycerol transport via ABC system (n-C18:0, periplasm), encoded by WP_008342062.1 or WP_008350635.1.
- ATP [cytosol] + H2O [cytosol] + Phosphatidylglycerol (dioctadec-11-enoyl, n-C18:1) [cytosol] => ADP [cytosol] + H+ [cytosol] + Phosphate [cytosol] + Phosphatidylglycerol (dioctadec-11-enoyl, n-C18:1) [periplasm]. Phosphatidylglycerol transport via ABC system (n-C18:1, periplasm), encoded by WP_008342062.1 or WP_008350635.1.
- ATP [cytosol] + H2O [cytosol] + Phosphatidylglycerophosphate (didodecanoyl, n-C12:0) [cytosol] => ADP [cytosol] + H+ [cytosol] + Phosphate [cytosol] + Phosphatidylglycerophosphate (didodecanoyl, n-C12:0) [periplasm]. Phosphatidylglycerophosphate transport via ABC system (n-C12:0, periplasm), encoded by WP_008342062.1 or WP_008350635.1.
- ATP [cytosol] + H2O [cytosol] + Phosphatidylglycerophosphate (ditetradecanoyl, n-C14:0) [cytosol] => ADP [cytosol] + H+ [cytosol] + Phosphate [cytosol] + Phosphatidylglycerophosphate (ditetradecanoyl, n-C14:0) [periplasm]. Phosphatidylglycerophosphate transport via ABC system (n-C14:0, periplasm), encoded by WP_008342062.1 or WP_008350635.1.
- ATP [cytosol] + H2O [cytosol] + Phosphatidylglycerophosphate (ditetradec-7-enoyl, n-C14:1) [cytosol] => ADP [cytosol] + H+ [cytosol] + Phosphate [cytosol] + Phosphatidylglycerophosphate (ditetradec-7-enoyl, n-C14:1) [periplasm]. Phosphatidylglycerophosphate transport via ABC system (n-C14:1, periplasm), encoded by WP_008342062.1 or WP_008350635.1.
- ATP [cytosol] + H2O [cytosol] + Phosphatidylglycerophosphate (dihexadecanoyl, n-C16:0) [cytosol] => ADP [cytosol] + H+ [cytosol] + Phosphate [cytosol] + Phosphatidylglycerophosphate (dihexadecanoyl, n-C16:0) [periplasm]. Phosphatidylglycerophosphate transport via ABC system (n-C16:0, periplasm), encoded by WP_008342062.1 or WP_008350635.1.
- ATP [cytosol] + H2O [cytosol] + Phosphatidylglycerophosphate (dihexadec-9-enoyl, n-C16:1) [cytosol] => ADP [cytosol] + H+ [cytosol] + Phosphate [cytosol] + Phosphatidylglycerophosphate (dihexadec-9-enoyl, n-C16:1) [periplasm]. Phosphatidylglycerophosphate transport via ABC system (n-C16:1, periplasm), encoded by WP_008342062.1 or WP_008350635.1.
- ATP [cytosol] + H2O [cytosol] + Phosphatidylglycerophosphate (dioctadecanoyl, n-C18:0) [cytosol] => ADP [cytosol] + H+ [cytosol] + Phosphate [cytosol] + Phosphatidylglycerophosphate (dioctadecanoyl, n-C18:0) [periplasm]. Phosphatidylglycerophosphate transport via ABC system (n-C18:0, periplasm), encoded by WP_008342062.1 or WP_008350635.1.
- ATP [cytosol] + H2O [cytosol] + Phosphatidylglycerophosphate (dioctadec-11-enoyl, n-C18:1) [cytosol] => ADP [cytosol] + H+ [cytosol] + Phosphate [cytosol] + Phosphatidylglycerophosphate (dioctadec-11-enoyl, n-C18:1) [periplasm]. Phosphatidylglycerophosphate transport via ABC system (n-C18:1, periplasm), encoded by WP_008342062.1 or WP_008350635.1.
- H+ [periplasm] + L-Phenylalanine [periplasm] <=> H+ [cytosol] + L-Phenylalanine [cytosol]. L-phenylalanine reversible transport via proton symport (periplasm), encoded by LDZ23_RS25325 [WP_008347574_1] or WP_034471598.1.
- 3 Sodium [periplasm] + Phosphate [periplasm] => 3 Sodium [cytosol] + Phosphate [cytosol]. Phosphate transport in via three Na+ symporter (periplasm), encoded by LDZ23_RS26465 [WP_008346662_1].
- H+ [periplasm] + Propionate (n-C3:0) [periplasm] => H+ [cytosol] + Propionate (n-C3:0) [cytosol]. H+/Propionate symporter (periplasm), encoded by WP_034472117.1.
- Sodium [periplasm] + Propionate (n-C3:0) [periplasm] => Sodium [cytosol] + Propionate (n-C3:0) [cytosol]. Na+/Propionate symporter (periplasm), encoded by WP_034472117.1.
- ATP [cytosol] + H2O [cytosol] + L-Prolinylglycine [periplasm] => ADP [cytosol] + H+ [cytosol] + Phosphate [cytosol] + L-Prolinylglycine [cytosol]. L-Prolinylglycine (Pro-Gly) transport via ABC system (periplasm), encoded by (LDZ23_RS08710 [WP_008341800_1] and LDZ23_RS13390 [WP_008352609_1] and LDZ23_RS13375 [WP_008352615_1] and LDZ23_RS13370 [WP_008352617_1] and WP_034473256.1) or (LDZ23_RS13390 [WP_008352609_1] and LDZ23_RS13385 [WP_008352611_1] and LDZ23_RS13375 [WP_008352615_1] and LDZ23_RS13370 [WP_008352617_1] and WP_034473256.1).
- H+ [periplasm] + L-Proline [periplasm] <=> H+ [cytosol] + L-Proline [cytosol]. L-proline reversible transport via proton symport (periplasm), encoded by LDZ23_RS17155 [WP_033536124_1] or proP [WP_033536864_1].
- ATP [cytosol] + H2O [cytosol] + Putrescine [periplasm] => ADP [cytosol] + H+ [cytosol] + Phosphate [cytosol] + Putrescine [cytosol]. Putrescine transport via ABC system (periplasm) (EC 3.6.3.31), encoded by LDZ23_RS16925 [WP_008353628_1] or (WP_008349801.1 and LDZ23_RS06675 [WP_008349802_1] and WP_033536118.1 and LDZ23_RS06690 [WP_033536119_1]) or (WP_008349801.1 and LDZ23_RS19500 [WP_008352902_1] and WP_033536118.1 and LDZ23_RS06690 [WP_033536119_1]) or (LDZ23_RS16925 [WP_008353628_1] and LDZ23_RS16920 [WP_008353629_1] and WP_008353630.1 and LDZ23_RS16910 [WP_008353631_1]).
- P-methyltoluene [periplasm] <=> P-methyltoluene [cytosol]. P XYLtpp, no gene assigned.
- Sodium [periplasm] + Pyruvate [periplasm] => Sodium [cytosol] + Pyruvate [cytosol]. Pyruvate transport via sodium symport, encoded by WP_034472117.1.
- ATP [cytosol] + H2O [cytosol] + D-Ribose [periplasm] => ADP [cytosol] + H+ [cytosol] + Phosphate [cytosol] + D-Ribose [cytosol]. D-ribose transport via ABC system (periplasm) (EC 3.6.3.17), encoded by LDZ23_RS22075 [WP_008348176_1] or (LDZ23_RS29100 [WP_008346365_1] and LDZ23_RS29110 [WP_008346369_1] and LDZ23_RS29105 [WP_034470137_1]) or (LDZ23_RS09260 [WP_008341966_1] and yjfF [WP_008346364_1] and LDZ23_RS29100 [WP_008346365_1] and LDZ23_RS29110 [WP_008346369_1]) or (LDZ23_RS34500 [WP_008345505_1] and LDZ23_RS25035 [WP_008347468_1] and LDZ23_RS23890 [WP_008349137_1] and LDZ23_RS18615 [WP_008353164_1]) or (yjfF [WP_008346364_1] and LDZ23_RS29100 [WP_008346365_1] and LDZ23_RS29110 [WP_008346369_1] and LDZ23_RS29105 [WP_034470137_1]).
- H+ [periplasm] + Shikimate [periplasm] => H+ [cytosol] + Shikimate [cytosol]. Shikimate transport in via proton symport (periplasm), encoded by WP_008346062.1 or LDZ23_RS21115 [WP_033536187_1] or LDZ23_RS26620 [WP_081851805_1].
- ATP [cytosol] + H2O [cytosol] + Sulfite [periplasm] => ADP [cytosol] + H+ [cytosol] + Phosphate [cytosol] + Sulfite [cytosol]. Sulfite transport via ABC system (periplasm), encoded by WP_008349896.1 and WP_008349898.1 and cysT [WP_008349900_1] and WP_008349902.1.
- 2 H+ [periplasm] + Succinate [periplasm] => 2 H+ [cytosol] + Succinate [cytosol]. Succinate transport via proton symport (2 H) (periplasm), encoded by LDZ23_RS00830 [WP_008351804_1].
- ATP [cytosol] + H2O [cytosol] + Sulfoacetate [periplasm] => ADP [cytosol] + H+ [cytosol] + Phosphate [cytosol] + Sulfoacetate [cytosol]. Sulfoacetate transport via ABC system (periplasm), encoded by LDZ23_RS26835 [WP_008346779_1] and ssuC [WP_008347569_1] and WP_008347571.1.
- ATP [cytosol] + H2O [cytosol] + Taurine [periplasm] => ADP [cytosol] + H+ [cytosol] + Phosphate [cytosol] + Taurine [cytosol]. Taurine transport via ABC system (periplasm) (EC 3.6.3.36), encoded by (tauA [WP_008345373_1] and LDZ23_RS33000 [WP_008345374_1] and WP_008345375.1) or (tauA [WP_008345373_1] and WP_008345375.1 and LDZ23_RS23525 [WP_008349010_1]) or (LDZ23_RS33000 [WP_008345374_1] and WP_008345375.1 and LDZ23_RS19725 [WP_008352837_1]) or (WP_008345375.1 and LDZ23_RS23525 [WP_008349010_1] and LDZ23_RS19725 [WP_008352837_1]) or (LDZ23_RS25300 [WP_008347566_1] and ssuC [WP_008347569_1] and WP_008347571.1).
- ATP [cytosol] + H2O [cytosol] + Thiamin [periplasm] => ADP [cytosol] + H+ [cytosol] + Phosphate [cytosol] + Thiamin [cytosol]. Thiamine transport via ABC system (periplasm), no gene assigned.
- H+ [periplasm] + Thymidine [periplasm] <=> H+ [cytosol] + Thymidine [cytosol]. Thymidine transport in via proton symport (periplasm), no gene assigned.
- Toluene [periplasm] <=> Toluene [cytosol]. Toluene transport via diffusion, no gene assigned.
- H+ [periplasm] + L-Tryptophan [periplasm] <=> H+ [cytosol] + L-Tryptophan [cytosol]. L-tryptophan reversible transport via proton symport (periplasm), encoded by LDZ23_RS25325 [WP_008347574_1].
- H+ [periplasm] + L-Tyrosine [periplasm] <=> H+ [cytosol] + L-Tyrosine [cytosol]. L-tyrosine reversible transport via proton symport (periplasm), encoded by LDZ23_RS25325 [WP_008347574_1] or WP_034471598.1.
- H+ [periplasm] + 4-Hydroxybenzoate [periplasm] <=> 4-Hydroxybenzoate [cytosol] + H+ [cytosol]. UHBZ1t LPAREN pp RPAREN, encoded by LDZ23_RS23960 [WP_008349153_1].
- H+ [periplasm] + Uracil [periplasm] => H+ [cytosol] + Uracil [cytosol]. Uracil transport in via proton symport (periplasm), encoded by WP_034470340.1.
- Urea [periplasm] <=> Urea [cytosol]. Urea transport via facilitate diffusion (periplasm), encoded by LDZ23_RS25570 [WP_033536176_1].
- ATP [cytosol] + H2O [cytosol] + L-Valine [periplasm] => ADP [cytosol] + H+ [cytosol] + Phosphate [cytosol] + L-Valine [cytosol]. L-valine transport via ABC system (periplasm), encoded by (LDZ23_RS25710 [WP_008347710_1] and LDZ23_RS22125 [WP_008348196_1] and LDZ23_RS22870 [WP_008348467_1] and LDZ23_RS02740 [WP_008351156_1] and LDZ23_RS02730 [WP_008351160_1]) or (LDZ23_RS25710 [WP_008347710_1] and LDZ23_RS22125 [WP_008348196_1] and LDZ23_RS22870 [WP_008348467_1] and LDZ23_RS02730 [WP_008351160_1] and LDZ23_RS13910 [WP_008352429_1]) or (WP_008347860.1 and LDZ23_RS22125 [WP_008348196_1] and LDZ23_RS22870 [WP_008348467_1] and LDZ23_RS02730 [WP_008351160_1] and LDZ23_RS13910 [WP_008352429_1]) or (WP_008347860.1 and LDZ23_RS02740 [WP_008351156_1] and LDZ23_RS13865 [WP_008352441_1] and LDZ23_RS18255 [WP_008353273_1] and LDZ23_RS13885 [WP_033536459_1]) or (LDZ23_RS22125 [WP_008348196_1] and LDZ23_RS22870 [WP_008348467_1] and LDZ23_RS02735 [WP_008351157_1] and LDZ23_RS02730 [WP_008351160_1] and LDZ23_RS13870 [WP_008352439_1]) or (LDZ23_RS22125 [WP_008348196_1] and LDZ23_RS22870 [WP_008348467_1] and LDZ23_RS02730 [WP_008351160_1] and LDZ23_RS13910 [WP_008352429_1] and LDZ23_RS19485 [WP_033536721_1]) or (LDZ23_RS22125 [WP_008348196_1] and LDZ23_RS22870 [WP_008348467_1] and LDZ23_RS13910 [WP_008352429_1] and LDZ23_RS19485 [WP_033536721_1] and LDZ23_RS22115 [WP_034470891_1]) or (LDZ23_RS22125 [WP_008348196_1] and LDZ23_RS02740 [WP_008351156_1] and LDZ23_RS02735 [WP_008351157_1] and LDZ23_RS02730 [WP_008351160_1] and LDZ23_RS14270 [WP_008352302_1]) or (LDZ23_RS02735 [WP_008351157_1] and LDZ23_RS02730 [WP_008351160_1] and LDZ23_RS14270 [WP_008352302_1] and LDZ23_RS22510 [WP_033536222_1] and LDZ23_RS25715 [WP_034470999_1]).
- H+ [periplasm] + D-Xylose [periplasm] => H+ [cytosol] + D-Xylose [cytosol]. D-xylose transport in via proton symport (periplasm), no gene assigned.
- H+ [periplasm] + L-Xylulose [periplasm] => H+ [cytosol] + L-Xylulose [cytosol]. L-xylulose transport in via proton symport (periplasm), encoded by LDZ23_RS26390 [WP_008346639_1] and LDZ23_RS26395 [WP_008346641_1] and LDZ23_RS26400 [WP_008346643_1].
- ATP [cytosol] + H2O [cytosol] + L-Arabinose [periplasm] => ADP [cytosol] + L-Arabinose [cytosol] + H+ [cytosol] + Phosphate [cytosol]. L-arabinose transport via ABC system (periplasm) (EC 3.6.3.17), encoded by WP_008342887.1 and WP_008342888.1 and LDZ23_RS11740 [WP_008342889_1].
- L-Arabinose [periplasm] + H+ [periplasm] <=> L-Arabinose [cytosol] + H+ [cytosol]. L-arabinose transport via proton symport (periplasm), encoded by WP_008347243.1.
- L-Arabinose [cytosol] + H+ [periplasm] => H+ [cytosol] + L-Arabinose [periplasm]. L-arabinose transport via proton antiport (periplasm), encoded by LDZ23_RS01970 [WP_034470678_1] or WP_034472978.1.
- ATP [cytosol] + H2O [cytosol] + L-Arginine [periplasm] => ADP [cytosol] + L-Arginine [cytosol] + H+ [cytosol] + Phosphate [cytosol]. L-arginine transport via ABC system (periplasm) (EC 3.6.3.21), encoded by (WP_008345321.1 and WP_034472754.1) or (LDZ23_RS03710 [WP_008350817_1] and LDZ23_RS03705 [WP_008350819_1] and LDZ23_RS05100 [WP_051996525_1]) or (LDZ23_RS05090 [WP_008350371_1] and LDZ23_RS03705 [WP_008350819_1] and LDZ23_RS03700 [WP_008350821_1] and LDZ23_RS16315 [WP_008353777_1]) or (LDZ23_RS03710 [WP_008350817_1] and LDZ23_RS03705 [WP_008350819_1] and LDZ23_RS03700 [WP_008350821_1] and LDZ23_RS16315 [WP_008353777_1]) or (LDZ23_RS03710 [WP_008350817_1] and LDZ23_RS03705 [WP_008350819_1] and LDZ23_RS16315 [WP_008353777_1] and LDZ23_RS05100 [WP_051996525_1]).
- L-Arginine [cytosol] + H+ [periplasm] => H+ [cytosol] + L-Arginine [periplasm]. L-arginine transport out via proton antiport (cytoplasm to periplasm), encoded by LDZ23_RS01095 [WP_008351716_1].
- H+ [periplasm] + Arsenate [periplasm] <=> Arsenate [cytosol] + H+ [cytosol]. Arsenate reversible transport via symport (periplasm), encoded by LDZ23_RS06575 [WP_008349834_1].
- Arsenate [cytosol] + Sodium [periplasm] => Sodium [cytosol] + Arsenate [periplasm]. Arsenate transporter via sodium antiport (periplasm), encoded by WP_033536791.1.
- 1,5-Diaminopentane [cytosol] + H+ [periplasm] + L-Lysine [periplasm] => H+ [cytosol] + L-Lysine [cytosol] + 1,5-Diaminopentane [periplasm]. Lysine/Cadaverine antiporter (periplasm), no gene assigned.
- L-Lysine [cytosol] + H+ [periplasm] => H+ [cytosol] + L-Lysine [periplasm]. L-lysine transport out via proton antiport (cytoplasm to periplasm), encoded by LDZ23_RS01235 [WP_008351673_1] or LDZ23_RS01095 [WP_008351716_1].
- ATP [cytosol] + H2O [cytosol] + L-Lysine [periplasm] => ADP [cytosol] + H+ [cytosol] + L-Lysine [cytosol] + Phosphate [cytosol]. L-lysine transport via ABC system (periplasm) (EC 3.6.3.21), encoded by (WP_008345321.1 and WP_034472754.1) or (LDZ23_RS03710 [WP_008350817_1] and LDZ23_RS03705 [WP_008350819_1] and LDZ23_RS05100 [WP_051996525_1]) or (LDZ23_RS05090 [WP_008350371_1] and LDZ23_RS03705 [WP_008350819_1] and LDZ23_RS03700 [WP_008350821_1] and LDZ23_RS16315 [WP_008353777_1]) or (LDZ23_RS03710 [WP_008350817_1] and LDZ23_RS03705 [WP_008350819_1] and LDZ23_RS03700 [WP_008350821_1] and LDZ23_RS16315 [WP_008353777_1]) or (LDZ23_RS03710 [WP_008350817_1] and LDZ23_RS03705 [WP_008350819_1] and LDZ23_RS16315 [WP_008353777_1] and LDZ23_RS05100 [WP_051996525_1]).
- ATP [cytosol] + H2O [cytosol] + L-Cysteine [periplasm] => ADP [cytosol] + L-Cysteine [cytosol] + H+ [cytosol] + Phosphate [cytosol]. L-cysteine uptake via ABC system (periplasm) (EC 3.6.3.21), encoded by LDZ23_RS08055 [WP_008349288_1] and ehuA [WP_008353028_1] and LDZ23_RS08060 [WP_034473185_1].
- L-Cysteine [cytosol] => L-Cysteine [periplasm]. L-cysteine export via facilitated transport, encoded by WP_008342753.1 or LDZ23_RS19870 [WP_033536710_1].
- ATP [cytosol] + H2O [cytosol] + D Arabinose [periplasm] => ADP [cytosol] + H+ [cytosol] + Phosphate [cytosol] + D Arabinose [cytosol]. D-arabinose transport via ABC system (periplasm), encoded by WP_008342887.1 and WP_008342888.1 and LDZ23_RS11740 [WP_008342889_1].
- H+ [periplasm] + D Arabinose [cytosol] => H+ [cytosol] + D Arabinose [periplasm]. D-arabinose transport via proton antiport (periplasm), encoded by LDZ23_RS07035 [WP_008349655_1] or LDZ23_RS01970 [WP_034470678_1].
- H+ [periplasm] + D Arabinose [periplasm] => H+ [cytosol] + D Arabinose [cytosol]. D-arabinose transport via proton symport (periplasm), encoded by WP_008347243.1.
- ATP [cytosol] + Reduced glutathione [cytosol] + H2O [cytosol] => ADP [cytosol] + H+ [cytosol] + Phosphate [cytosol] + Reduced glutathione [periplasm]. Glutathione export via ABC system (cytoplasm to periplasm), encoded by WP_081851867.1.
- ATP [cytosol] + H2O [cytosol] + Reduced glutathione [periplasm] => ADP [cytosol] + Reduced glutathione [cytosol] + H+ [cytosol] + Phosphate [cytosol]. Reduced glutathione via ABC system (periplasm), encoded by gsiD [WP_008353733_1] and gsiC [WP_008353734_1] and gsiB [WP_008353735_1] and LDZ23_RS16490 [WP_008353736_1].
- ATP [cytosol] + H2O [cytosol] + Spermidine [periplasm] => ADP [cytosol] + H+ [cytosol] + Phosphate [cytosol] + Spermidine [cytosol]. Spermidine transport via ABC system (periplasm) (EC 3.6.3.31), encoded by LDZ23_RS16925 [WP_008353628_1] and LDZ23_RS16920 [WP_008353629_1] and WP_008353630.1 and LDZ23_RS16910 [WP_008353631_1].
- Spermidine [cytosol] + H+ [periplasm] => H+ [cytosol] + Spermidine [periplasm]. Spermidine transport out via proton antiport (periplasm), encoded by sugE [WP_008341930_1] and LDZ23_RS06335 [WP_008349954_1].
- ATP [cytosol] + H2O [cytosol] + L-Threonine [periplasm] => ADP [cytosol] + H+ [cytosol] + Phosphate [cytosol] + L-Threonine [cytosol]. L-threonine transport via ABC system (periplasm), encoded by (LDZ23_RS25710 [WP_008347710_1] and LDZ23_RS22125 [WP_008348196_1] and LDZ23_RS22870 [WP_008348467_1] and LDZ23_RS02740 [WP_008351156_1] and LDZ23_RS02730 [WP_008351160_1]) or (LDZ23_RS25710 [WP_008347710_1] and LDZ23_RS22125 [WP_008348196_1] and LDZ23_RS22870 [WP_008348467_1] and LDZ23_RS02730 [WP_008351160_1] and LDZ23_RS13910 [WP_008352429_1]) or (WP_008347860.1 and LDZ23_RS22125 [WP_008348196_1] and LDZ23_RS22870 [WP_008348467_1] and LDZ23_RS02730 [WP_008351160_1] and LDZ23_RS13910 [WP_008352429_1]) or (LDZ23_RS22125 [WP_008348196_1] and LDZ23_RS22870 [WP_008348467_1] and LDZ23_RS02735 [WP_008351157_1] and LDZ23_RS02730 [WP_008351160_1] and LDZ23_RS13870 [WP_008352439_1]) or (LDZ23_RS22125 [WP_008348196_1] and LDZ23_RS22870 [WP_008348467_1] and LDZ23_RS02730 [WP_008351160_1] and LDZ23_RS13910 [WP_008352429_1] and LDZ23_RS19485 [WP_033536721_1]) or (LDZ23_RS22125 [WP_008348196_1] and LDZ23_RS22870 [WP_008348467_1] and LDZ23_RS13910 [WP_008352429_1] and LDZ23_RS19485 [WP_033536721_1] and LDZ23_RS22115 [WP_034470891_1]) or (LDZ23_RS22125 [WP_008348196_1] and LDZ23_RS02740 [WP_008351156_1] and LDZ23_RS02735 [WP_008351157_1] and LDZ23_RS02730 [WP_008351160_1] and LDZ23_RS14270 [WP_008352302_1]).
- L-Threonine [cytosol] + H+ [periplasm] => H+ [cytosol] + L-Threonine [periplasm]. L-threonine efflux transport via proton antiport (periplasm), encoded by WP_008347855.1.

Subsystem: Transport, Inner Membrane